3-deoxy-D-manno-octulosonate biosynthesis in Moraxella caviae

Class: Carbohydrate biosynthesis. Proteins placed by automatic annotation (unreviewed entries).

Sub-pathway: 3-deoxy-D-manno-octulosonate from D-ribulose 5-phosphate
Step 2 of 3: 3-deoxy-8-phosphooctulonate synthase (EC 2.5.1.55). Genes: kdsA (B0181_00910, A0A1T0ABJ6)
  D-arabinose 5-phosphate + phosphoenolpyruvate + H2O = 3-deoxy-alpha-D-manno-2-octulosonate-8-phosphate + phosphate [RHEA:14053]
